Organism: Mus musculus (translated from human by orthology)
Evidence: text mining, prediction, high-throughput screens or automatic expansion of pathway diagrams; not curated as such by hand

Text-mined or predicted regulation:
1. Ascl1 (Achaete-scute homolog 1) induces transcription of [this gene product] [ExTRI; PMID 19841732]
2. Znf143 (Zinc finger protein 143) induces transcription of [this gene product] [ExTRI; PMID 19823669]
3. Znf32 (Zinc finger protein 32) induces transcription of [this gene product] [ExTRI; PMID 11839825]
4. Transcription factors without a cited paper, each regulates transcription of [this gene product]: Atf3, Elf1, Max, Nfe2, Usf1, Usf2, Yy1 [ENCODE-proximal]; Cebpa [ARACNe-GTEx, PAZAR, DoRothEA confidence D]; Ctcf, Egr1, Ets1, Fos, Gata3, Mitf, Prdm14, Stat1, Tfap2c [PAZAR, DoRothEA confidence D]; Foxa1 [HOCOMOCO, JASPAR, PAZAR, DoRothEA confidence C]; Myc [RegNetwork, TRED, DoRothEA confidence D]; Srebf1, Znf639 [ReMap, DoRothEA confidence D]

Target: Cln3
Identifier: Q61124
Protein name: Battenin